Pathway: Fructose and mannose metabolism - Streptomyces griseorubiginosus
KEGG pathway sge00051
Organism: Streptomyces griseorubiginosus (Prokaryotes > Bacteria > Actinomycetota > Streptomyces)
Projected from a reference pathway through KEGG orthologs, so not all of it need apply to this organism.
Class: Metabolism > Carbohydrate metabolism

## GDP-Man biosynthesis, Fru-6P => GDP-Man (module M01000, complete in this genome)
(1) D-Fructose 6-phosphate <=> D-Mannose 6-phosphate. D-Mannose 6-phosphate <=> D-Fructose 6-phosphate (R00772, EC 5.3.1.8). Catalysed by mannose-6-phosphate isomerase: manA_1 (DWG14_05064).
(2) D-Mannose 6-phosphate <=> D-Mannose 1-phosphate (R01818, EC 5.4.2.8). Catalysed by phosphomannomutase: DWG14_03185, algC (DWG14_05061); mannose-1-phosphate guanylyltransferase / phosphomannomutase: cugP_2 (DWG14_07112).
(3) D-Mannose 1-phosphate => GDP-mannose. GTP + D-Mannose 1-phosphate <=> Diphosphate + GDP-mannose (R00885, EC 2.7.7.13). Catalysed by mannose-1-phosphate guanylyltransferase: cugP_1 (DWG14_05051); mannose-1-phosphate guanylyltransferase / phosphomannomutase: cugP_2.

## Further reactions
* D-Fructose => D-Fructose 6-phosphate. ATP + D-Fructose <=> ADP + D-Fructose 6-phosphate (R00760, EC 2.7.1.4). Catalysed by fructokinase: scrK_2 (DWG14_06426), scrK_3 (DWG14_06491).
* D-Fructose 6-phosphate => D-Fructose 1,6-bisphosphate. ATP + D-Fructose 6-phosphate <=> ADP + D-Fructose 1,6-bisphosphate (R00756, EC 2.7.1.11). Catalysed by ATP-dependent phosphofructokinase / diphosphate-dependent phosphofructokinase: pfp_1 (DWG14_00310), pfkA2_1 (DWG14_02720), pfp_2 (DWG14_06211), pfkA2_2 (DWG14_07280).
* D-Fructose 1,6-bisphosphate => D-Fructose 6-phosphate. D-Fructose 1,6-bisphosphate + H2O <=> D-Fructose 6-phosphate + Orthophosphate (R00762, EC 3.1.3.11). Catalysed by fructose-1,6-bisphosphatase II: glpX (DWG14_03066).
* D-Fructose 6-phosphate <=> D-Fructose 1,6-bisphosphate. Diphosphate + D-Fructose 6-phosphate <=> Orthophosphate + D-Fructose 1,6-bisphosphate (R00764, EC 2.7.1.90). Catalysed by ATP-dependent phosphofructokinase / diphosphate-dependent phosphofructokinase: pfp_1, pfkA2_1, pfp_2, pfkA2_2.
* D-Fructose 1,6-bisphosphate <=> D-Glyceraldehyde 3-phosphate. D-Fructose 1,6-bisphosphate <=> Glycerone phosphate + D-Glyceraldehyde 3-phosphate (R01068, EC 4.1.2.13). Catalysed by fructose-bisphosphate aldolase, class II: fba (DWG14_03964), kbaY (DWG14_07641).
* D-Glyceraldehyde 3-phosphate <=> Glycerone phosphate (R01015, EC 5.3.1.1). Catalysed by triosephosphate isomerase (TIM): tpiA (DWG14_06437).
* D-Fructose 1-phosphate <=> Glycerone phosphate + D-Glyceraldehyde (R02568, EC 4.1.2.13). Catalysed by fructose-bisphosphate aldolase, class II: fba, kbaY.
* D-Fructose 1-phosphate => D-Fructose 1,6-bisphosphate. ATP + D-Fructose 1-phosphate <=> ADP + D-Fructose 1,6-bisphosphate (R13203, EC 2.7.1.56). Catalysed by 1-phosphofructokinase: lacC_2 (DWG14_04856).
* D-Fructose => D-Fructose 1-phosphate. Protein N(pi)-phospho-L-histidine + D-Fructose <=> Protein histidine + D-Fructose 1-phosphate (R03232, EC 2.7.1.202). Catalysed by fructose PTS system EIIBC or EIIC component: fruA (DWG14_04858).
* GDP-mannose => GDP-D-mannuronate. GDP-mannose + H2O + 2 NAD+ <=> GDP-D-mannuronate + 2 NADH + 2 H+ (R00880, EC 1.1.1.132). Catalysed by GDP-mannose 6-dehydrogenase: algD_2 (DWG14_01282).
* 1,4-beta-D-Mannan => D-Mannose. 1,4-beta-D-Mannan + (n-1) H2O <=> n D-Mannose (R01332, EC 3.2.1.78). Catalysed by mannan endo-1,4-beta-mannosidase: DWG14_04379, manA_2 (DWG14_07307).
* Fructan => D-Fructose. Fructan(n+1) + H2O <=> D-Fructose + Fructan(n) (R00879, EC 3.2.1.80). Catalysed by fructan beta-fructosidase: sacC_2 (DWG14_06492).
* L-Rhamnose <=> L-Rhamnulose (R02437, EC 5.3.1.14). Catalysed by L-rhamnose isomerase / sugar isomerase: xylA_1 (DWG14_01018).
* L-Rhamnulose => L-Rhamnulose 1-phosphate. ATP + L-Rhamnulose <=> ADP + L-Rhamnulose 1-phosphate (R03014, EC 2.7.1.5). Catalysed by rhamnulokinase: rhaB (DWG14_01020).
* alpha-D-Glucose <=> D-Fructose (R00878, EC 5.3.1.5). Catalysed by xylose isomerase: xylA_3 (DWG14_07387).
* D-Sorbitol => alpha-D-Glucose. D-Sorbitol + Oxygen <=> alpha-D-Glucose + Hydrogen peroxide (R11620, EC 1.1.3.41). Catalysed by alditol oxidase: xyoA (DWG14_01922).
* L-Fuculose 1-phosphate => (S)-Lactaldehyde + Glycerone phosphate. L-Fuculose 1-phosphate <=> Glycerone phosphate + (S)-Lactaldehyde (R02262, EC 4.1.2.17). Catalysed by L-fuculose-phosphate aldolase: fucA_1 (DWG14_01367), fucA_2 (DWG14_06563).
* D-Allose 6-phosphate <=> D-Allulose 6-phosphate (R09030, EC 5.3.1.6). Catalysed by ribose 5-phosphate isomerase B: rpiB_1 (DWG14_05515), rpiB_2 (DWG14_07647).
* L-Fucose => L-Fucono-1,5-lactone. L-Fucose + NAD+ <=> L-Fucono-1,5-lactone + NADH + H+ (R08926, EC 1.1.1.122). Catalysed by D-threo-aldose 1-dehydrogenase: fdh_1 (DWG14_01188), fdh_2 (DWG14_07240), fdh_3 (DWG14_08164).
* L-Fucono-1,5-lactone => L-Fuconate. L-Fucono-1,5-lactone + H2O <=> L-Fuconate (R10689, EC 3.1.1.120). Catalysed by L-fucono-1,5-lactonase: DWG14_01186, DWG14_07246, DWG14_08169.
* L-Fuconate => 2-Dehydro-3-deoxy-L-fuconate. L-Fuconate <=> 2-Dehydro-3-deoxy-L-fuconate + H2O (R03688, EC 4.2.1.68). Catalysed by L-fuconate dehydratase: DWG14_01190, DWG14_07247.
* alpha-L-Fucopyranose <=> beta-L-Fucopyranose (R10764, EC 5.1.3.29). Catalysed by L-fucose mutarotase: fucU (DWG14_07245).
* D-Mannitol 1-phosphate <=> Mannitol. D-Mannitol 1-phosphate + H2O <=> Mannitol + Orthophosphate (R02167, EC 3.1.3.22). Catalysed by mannitol-1-/sugar-/sorbitol-6-phosphatase: yfbT_1 (DWG14_05945), yfbT_2 (DWG14_06925).

## Modules complete in this genome
* GDP-Man biosynthesis, Fru-6P => GDP-Man (M01000)
